L-valine biosynthesis in Acinetobacter venetianus RAG-1 = CIP 110063

Class: Amino-acid biosynthesis. Proteins placed by automatic annotation (unreviewed entries).

Sub-pathway: L-valine from pyruvate
Step 1 of 4: acetolactate synthase (EC 2.2.1.6). Genes: F959_03018 (N8YGT2), F959_03017 (U3H173)
  2 pyruvate + H(+) = (2S)-2-acetolactate + CO2 [RHEA:25249]
Step 2 of 4: ketol-acid reductoisomerase (NADP(+)) (EC 1.1.1.86); ketol-acid reductoisomerase [NAD(P)(+)] (EC 1.1.1.383). Genes: ilvC (F959_03019, N8ZW79)
  (2R)-2,3-dihydroxy-3-methylbutanoate + NADP(+) = (2S)-2-acetolactate + NADPH + H(+) [RHEA:22068]
  (2R,3R)-2,3-dihydroxy-3-methylpentanoate + NADP(+) = (S)-2-ethyl-2-hydroxy-3-oxobutanoate + NADPH + H(+) [RHEA:13493]
Step 3 of 4: dihydroxy-acid dehydratase (EC 4.2.1.9). Genes: ilvD (F959_01093, N8ZWZ9)
  (2R,3R)-2,3-dihydroxy-3-methylpentanoate = (S)-3-methyl-2-oxopentanoate + H2O [RHEA:27694]
  (2R)-2,3-dihydroxy-3-methylbutanoate = 3-methyl-2-oxobutanoate + H2O [RHEA:24809]
Step 4 of 4: branched-chain-amino-acid transaminase (EC 2.6.1.42). Genes: ilvE (F959_00554, N9A380)
  L-leucine + 2-oxoglutarate = 4-methyl-2-oxopentanoate + L-glutamate [RHEA:18321]
  L-valine + 2-oxoglutarate = 3-methyl-2-oxobutanoate + L-glutamate [RHEA:24813]
  L-isoleucine + 2-oxoglutarate = (S)-3-methyl-2-oxopentanoate + L-glutamate [RHEA:24801]
